A KEGG organism pathway
Organism: Spinacia oleracea (spinach) (Eukaryotes > Plants > Eudicots > Goosefoot family)
Projected from a reference pathway through KEGG orthologs, so not all of it need apply to this organism.
Only part of this genome's gene assignments is listed here.

[Genes]
110798721: uncharacterized protein LOC110798721 [K01190; EC 3.2.1.23]
110791199: probable alpha-mannosidase At5g13980 [K01191; EC 3.2.1.24]
110791205: alpha-mannosidase At3g26720-like isoform X1 [K01191; EC 3.2.1.24]
110801202: alpha-mannosidase isoform X1 [K01191; EC 3.2.1.24]
110782237: alpha-L-fucosidase 1-like [K01206; EC 3.2.1.51]
110782426: alpha-L-fucosidase 1-like [K01206; EC 3.2.1.51]
110792871: alpha-L-fucosidase 1 [K01206; EC 3.2.1.51]
110795139: cytosolic endo-beta-N-acetylglucosaminidase 1-like [K01227; EC 3.2.1.96]
110782255: probable isoaspartyl peptidase\/L-asparaginase 3 isoform X1 [K01444; EC 3.5.1.26]
110785844: beta-galactosidase 17 [K12309; EC 3.2.1.23]
110783385: beta-hexosaminidase 3 [K12373; EC 3.2.1.52]
110798825: beta-hexosaminidase 1 [K12373; EC 3.2.1.52]
110802174: beta-hexosaminidase 2 [K12373; EC 3.2.1.52]
110805320: alpha-L-fucosidase 2-like [K15923; EC 3.2.1.51]
110805321: alpha-L-fucosidase 2-like isoform X1 [K15923; EC 3.2.1.51]
110790434: non-lysosomal glucosylceramidase [K17108; EC 3.2.1.45]
110790435: uncharacterized protein LOC110790435 isoform X1 [K17108; EC 3.2.1.45]
110799591: uncharacterized protein LOC110799591 isoform X1 [K17108; EC 3.2.1.45]

The pathway described above: Other glycan degradation - Spinacia oleracea (spinach)
KEGG pathway soe00511
Class: Metabolism > Glycan biosynthesis and metabolism
